D-Amino acid metabolism - Callithrix jacchus (white-tufted-ear marmoset)
KEGG pathway cjc00470
Organism: Callithrix jacchus (white-tufted-ear marmoset) (Eukaryotes > Animals > Mammals > Primates)
Derived from the reference map by orthology, which does not show that the pathway is active here.
Class: Metabolism > Metabolism of other amino acids

Reactions
cis-4-Hydroxy-D-proline => 1-Pyrroline-4-hydroxy-2-carboxylate. cis-4-Hydroxy-D-proline + Oxygen <=> 1-Pyrroline-4-hydroxy-2-carboxylate + Hydrogen peroxide (R04221, EC 1.4.3.3). Catalysed by D-amino-acid oxidase: DAO (100414426).
D-Ornithine => 5-Amino-2-oxopentanoic acid. D-Ornithine + H2O + Oxygen <=> 5-Amino-2-oxopentanoic acid + Ammonia + Hydrogen peroxide (R02457, EC 1.4.3.3). Catalysed by D-amino-acid oxidase: DAO.
D-Arginine => 5-Guanidino-2-oxopentanoate. D-Arginine + H2O + Oxygen <=> 5-Guanidino-2-oxopentanoate + Ammonia + Hydrogen peroxide (R02923, EC 1.4.3.3). Catalysed by D-amino-acid oxidase: DAO.
D-Aspartate => Oxaloacetate. D-Aspartate + H2O + Oxygen <=> Oxaloacetate + Ammonia + Hydrogen peroxide (R00359, EC 1.4.3.1). Catalysed by D-aspartate oxidase: DDO (100396876).
D-Glutamine => D-Glutamate. D-Glutamine + H2O <=> D-Glutamate + Ammonia (R01579, EC 3.5.1.2). Catalysed by glutaminase: GLS2 (100385124), GLS (100395945).
D-Glutamate => 5-Oxo-D-proline. D-Glutamate <=> 5-Oxo-D-proline + H2O (R01583, EC 4.2.1.48). Catalysed by D-glutamate cyclase: DGLUCY (100412631).
L-Serine <=> D-Serine (R00589, EC 5.1.1.18). Catalysed by serine racemase: SRR (100393154).
D-Proline => 1-Pyrroline-2-carboxylate. D-Proline + Oxygen <=> 1-Pyrroline-2-carboxylate + Hydrogen peroxide (R02894, EC 1.4.3.3). Catalysed by D-amino-acid oxidase: DAO.
